# Proteasome - Mycolicibacterium sediminis
KEGG pathway msei03050
Organism: Mycolicibacterium sediminis (Prokaryotes > Bacteria > Actinomycetota > Mycolicibacterium)
Genes are placed on KEGG's reference pathway by orthology. The organism may not use every step.
Class: Genetic Information Processing > Folding, sorting and degradation

The proteasome is a protein-destroying apparatus involved in many essential cellular functions, such as regulation of cell cycle, cell differentiation, signal transduction pathways, antigen processing for appropriate immune responses, stress signaling, inflammatory responses, and apoptosis. It is capable of degrading a variety of cellular proteins in a rapid and timely fashion and most substrate proteins are modified by ubiquitin before their degradation by the proteasome. The proteasome is a large protein complex consisting of a proteolytic core called the 20S particle and ancillary factors that regulate its activity in various ways. The most common form is the 26S proteasome containing one 20S core particle and two 19S regulatory particles that enable the proteasome to degrade ubiquitinated proteins by an ATP-dependent mechanism. Another form is the immunoproteasome containing two 11S regulatory particles, PA28 alpha and PA28 beta, which are induced by interferon gamma under the conditions of intensified immune response. Other regulatory particles include PA28 gamma and PA200. Although PA28 gamma also belongs to a family of activators of the 20S proteasome, it is localized within the nucleus and forms a homoheptamer. PA28 gamma has been implicated in the regulation of cell cycle progression and apoptosis. PA200 has been identified as a large nuclear protein that stimulates proteasomal hydrolysis of peptides.

Genes:
- prcA (MSEDJ_45640): proteasome subunit alpha [K03432; EC 3.4.25.1]
- prcB (MSEDJ_45650): proteasome subunit beta [K03433; EC 3.4.25.1]
- mpa (MSEDJ_45720): proteasome-associated ATPase [K13527]
